Glycerophospholipid metabolism - Shewanella halifaxensis
KEGG pathway shl00564
Organism: Shewanella halifaxensis (Prokaryotes > Bacteria > other Gammaproteobacteria > Shewanella)
Derived from the reference map by orthology, which does not show that the pathway is active here.
Class: Metabolism > Lipid metabolism

Phosphatidylethanolamine (PE) biosynthesis, PA => PS => PE (module M00093, complete in this genome)
1) Phosphatidate => CDP-diacylglycerol. CTP + Phosphatidate <=> Diphosphate + CDP-diacylglycerol (R01799, EC 2.7.7.41). Catalysed by phosphatidate cytidylyltransferase: Shal_2976.
2) CDP-diacylglycerol => Phosphatidylserine. CDP-diacylglycerol + L-Serine <=> CMP + Phosphatidylserine (R01800, EC 2.7.8.8). Catalysed by CDP-diacylglycerol---serine O-phosphatidyltransferase: Shal_2058.
3) Phosphatidylserine => Phosphatidylethanolamine. Phosphatidylserine <=> Phosphatidylethanolamine + CO2 (R02055, EC 4.1.1.65). Catalysed by phosphatidylserine decarboxylase: Shal_3643, Shal_2031.

Further reactions
1,2-Diacyl-sn-glycerol => Phosphatidate. ATP + 1,2-Diacyl-sn-glycerol <=> ADP + Phosphatidate (R02240, EC 2.7.1.107). Catalysed by diacylglycerol kinase (ATP): Shal_1740.
Phosphatidylcholine => 1-Acyl-sn-glycero-3-phosphocholine. Phosphatidylcholine + H2O <=> 1-Acyl-sn-glycero-3-phosphocholine + Fatty acid (R01315, EC 3.1.1.4). Catalysed by phospholipase A1/A2: Shal_3535, Shal_2004.
Phosphatidylcholine => 2-Acyl-sn-glycero-3-phosphocholine. Phosphatidylcholine + H2O <=> 2-Acyl-sn-glycero-3-phosphocholine + Fatty acid (R01316, EC 3.1.1.32). Catalysed by phospholipase A1/A2: Shal_3535, Shal_2004.
sn-Glycero-3-phosphocholine => sn-Glycerol 3-phosphate + Choline. sn-Glycero-3-phosphocholine + H2O <=> Choline + sn-Glycerol 3-phosphate (R01030, EC 3.1.4.46). Catalysed by glycerophosphoryl diester phosphodiesterase: Shal_3646.
sn-Glycerol 3-phosphate <=> Glycerone phosphate. sn-Glycerol 3-phosphate + NAD+ <=> Glycerone phosphate + NADH + H+ (R00842, EC 1.1.1.94). Catalysed by glycerol-3-phosphate dehydrogenase (NAD(P)+): Shal_0046.
1-Acyl-sn-glycerol 3-phosphate => Phosphatidate. Phosphatidate + CoA <=> 1-Acyl-sn-glycerol 3-phosphate + Acyl-CoA (R02241, EC 2.3.1.51). Catalysed by 1-acyl-sn-glycerol-3-phosphate acyltransferase: Shal_3798.
sn-Glycerol 3-phosphate <=> Glycerone phosphate. sn-Glycerol 3-phosphate + NADP+ <=> Glycerone phosphate + NADPH + H+ (R00844, EC 1.1.1.94). Catalysed by glycerol-3-phosphate dehydrogenase (NAD(P)+): Shal_0046.
sn-Glycerol 3-phosphate <=> Glycerone phosphate. sn-Glycerol 3-phosphate + FAD <=> Glycerone phosphate + FADH2 (R00848, EC 1.1.5.3). Catalysed by glycerol-3-phosphate dehydrogenase: Shal_3329, Shal_0805.
sn-Glycerol 3-phosphate => 1-Acyl-sn-glycerol 3-phosphate. sn-Glycerol 3-phosphate + Acyl-CoA <=> 1-Acyl-sn-glycerol 3-phosphate + CoA (R00851, EC 2.3.1.15). Catalysed by glycerol-3-phosphate O-acyltransferase: Shal_0271.
sn-Glycerol 3-phosphate => CDP-glycerol. CTP + sn-Glycerol 3-phosphate <=> Diphosphate + CDP-glycerol (R00856, EC 2.7.7.39). Catalysed by glycerol-3-phosphate cytidylyltransferase: Shal_1505.
sn-Glycerol 3-phosphate => 1-Acyl-sn-glycerol 3-phosphate. Acyl phosphate + sn-Glycerol 3-phosphate <=> 1-Acyl-sn-glycerol 3-phosphate + Orthophosphate (R12241, EC 2.3.1.275). Catalysed by acyl phosphate:glycerol-3-phosphate acyltransferase: Shal_1010.
Phosphatidylserine => 2-Acyl-sn-glycero-3-phosphoserine. Phosphatidylserine + H2O <=> 2-Acyl-sn-glycero-3-phosphoserine + Fatty acid (R04034, EC 3.1.1.32). Catalysed by phospholipase A1/A2: Shal_3535, Shal_2004.
Phosphatidylethanolamine => 1-Acyl-sn-glycero-3-phosphoethanolamine. Phosphatidylethanolamine + H2O <=> 1-Acyl-sn-glycero-3-phosphoethanolamine + Fatty acid (R02053, EC 3.1.1.4). Catalysed by phospholipase A1/A2: Shal_3535, Shal_2004.
sn-Glycero-3-phosphoethanolamine => Ethanolamine + sn-Glycerol 3-phosphate. sn-Glycero-3-phosphoethanolamine + H2O <=> Ethanolamine + sn-Glycerol 3-phosphate (R01470, EC 3.1.4.46). Catalysed by glycerophosphoryl diester phosphodiesterase: Shal_3646.
Phosphatidylethanolamine => 2-Acyl-sn-glycero-3-phosphoethanolamine. Phosphatidylethanolamine + H2O <=> 2-Acyl-sn-glycero-3-phosphoethanolamine + Fatty acid (R02054, EC 3.1.1.32). Catalysed by phospholipase A1/A2: Shal_3535, Shal_2004.
CDP-diacylglycerol => Phosphatidylglycerophosphate. CDP-diacylglycerol + sn-Glycerol 3-phosphate <=> CMP + Phosphatidylglycerophosphate (R01801, EC 2.7.8.5). Catalysed by CDP-diacylglycerol---glycerol-3-phosphate 3-phosphatidyltransferase: Shal_2344.
Phosphatidylglycerophosphate => Phosphatidylglycerol. Phosphatidylglycerophosphate + H2O <=> Phosphatidylglycerol + Orthophosphate (R02029, EC 3.1.3.27). Catalysed by phosphatidylglycerophosphatase A: Shal_1211; phosphatidylglycerophosphatase B: Shal_3935.
Phosphatidylglycerol => Cardiolipin. 2 Phosphatidylglycerol <=> Cardiolipin + Glycerol (R07390, EC 2.7.8.-). Catalysed by cardiolipin synthase A/B: Shal_2224.
Phosphatidylglycerol => Cardiolipin. Phosphatidylglycerol + Phosphatidylethanolamine <=> Cardiolipin + Ethanolamine (R11062, EC 2.7.8.-). Catalysed by cardiolipin synthase C: Shal_1545.

Other genes on the map
Shal_4228: alpha/beta hydrolase fold [K01048; EC 3.1.1.5]

Modules complete in this genome
Phosphatidylethanolamine (PE) biosynthesis, PA => PS => PE (M00093)
